Tetrahydrofolate interconversion in Anaerocolumna cellulosilytica

Class: One-carbon metabolism. Proteins placed by automatic annotation (unreviewed entries).

Member: glycine hydroxymethyltransferase (EC 2.1.2.1). Genes: glyA (acsn021_12070, A0A6S6R3L4)
  (6R)-5,10-methylene-5,6,7,8-tetrahydrofolate + glycine + H2O = (6S)-5,6,7,8-tetrahydrofolate + L-serine [RHEA:15481]
Member: formate--tetrahydrofolate ligase (EC 6.3.4.3). Genes: fhs (acsn021_27090, A0A6S6R6N0)
  (6S)-5,6,7,8-tetrahydrofolate + formate + ATP = (6R)-10-formyltetrahydrofolate + ADP + phosphate [RHEA:20221]
Member: methenyltetrahydrofolate cyclohydrolase (EC 3.5.4.9); methylenetetrahydrofolate dehydrogenase (NADP(+)) (EC 1.5.1.5). Genes: folD (acsn021_26920, A0A6S6QV46)
  (6R)-5,10-methenyltetrahydrofolate + H2O = (6R)-10-formyltetrahydrofolate + H(+) [RHEA:23700]
  (6R)-5,10-methylene-5,6,7,8-tetrahydrofolate + NADP(+) = (6R)-5,10-methenyltetrahydrofolate + NADPH [RHEA:22812]
Other members. Genes: acsn021_12760 (A0A6S6R0W8)
